Organism: Hathewaya histolytica. Proteins placed by automatic annotation (unreviewed entries).

Sub-pathway: D-glyceraldehyde 3-phosphate and beta-D-fructose 6-phosphate from D-ribose 5-phosphate and D-xylulose 5-phosphate (non-oxidative stage)
Step 2 of 3: transaldolase (EC 2.2.1.2). Genes: tal (NCTC503_00222, A0A4U9QVS1)
  D-sedoheptulose 7-phosphate + D-glyceraldehyde 3-phosphate = D-erythrose 4-phosphate + beta-D-fructose 6-phosphate [RHEA:17053]

Pathway: pentose phosphate pathway (carbohydrate degradation) in Hathewaya histolytica.
